Sulfate assimilation in Cryptococcus amylolentus CBS 6039

Class: Sulfur metabolism. Proteins placed by automatic annotation (unreviewed entries).

Member: adenylyl-sulfate kinase (EC 2.7.1.25); sulfate adenylyltransferase (EC 2.7.7.4). Genes: MET3 (L202_07759, A0A1E3HA40)
  adenosine 5'-phosphosulfate + ATP = 3'-phosphoadenylyl sulfate + ADP + H(+) [RHEA:24152]
  sulfate + ATP + H(+) = adenosine 5'-phosphosulfate + diphosphate [RHEA:18133]
